Histidine metabolism in Natronincola peptidivorans DSM 18979
Subsystem of EMBL GEMs Natronincola peptidivorans DSM 18979, a genome-scale metabolic model of Natronincola peptidivorans DSM 18979. It holds 14 reactions and 14 genes.
The model file names no subsystems; reactions are grouped by the subsystem or pathway that their identifiers have in BiGG, VMH, KEGG or MetaCyc, so a group may be only a fragment of its pathway.

reaction | equation | compartment | EC | gene rule | PMID
ALLTAHr: Allantoate amidinohydrolase  reversible | Allantoate + H2O ⇌ (-)-Ureidoglycolate + Urea | cytosol | 3.5.3.4 | WP_090445632.1 | -
NFORGLUAH: N-Formyl-L-glutamate amidohydrolase | H2O + N-Formyl-L-glutamate → Formate + L-Glutamate + 2 H+ | cytosol | 3.5.1.68 | - | -
HSTPT: Histidinol-phosphate transaminase | L-Glutamate + 3-(Imidazol-4-yl)-2-oxopropyl phosphate → 2-Oxoglutarate + L-Histidinol phosphate | cytosol | 2.6.1.9 | - | -
HISTP: Histidinol-phosphatase | H2O + L-Histidinol phosphate → L-Histidinol + Phosphate | cytosol | 3.1.3.15 | WP_090446272.1 | -
HISTD: Histidinol dehydrogenase | H2O + L-Histidinol + 2 NAD+ → 3 H+ + L-Histidine + 2 NADH | cytosol | 1.1.1.23 | WP_090439084.1 | -
HISDr: Histidase r | L-Histidine → Ammonium + Urocanate | cytosol | 4.3.1.3 | WP_090446299.1 | -
URCN: Urocanase | H2O + Urocanate → 4-Imidazolone-5-propanoate | cytosol | 4.2.1.49 | WP_090444567.1 | -
IZPN: Imidazolonepropionase | H2O + 4-Imidazolone-5-propanoate → H+ + N-Formimidoyl-L-glutamate | cytosol | 3.5.2.7 | WP_090444562.1 or WP_090444819.1 | -
PRMICI: 1-(5-phosphoribosyl)-5-[(5-phosphoribosylamino)methylideneamino)imidazole-4-carboxamide isomerase | 1-(5-Phosphoribosyl)-5-[(5-phosphoribosylamino)methylideneamino]imidazole-4-carboxamide ⇌ 5-[(5-phospho-1-deoxyribulos-1-ylamino)methylideneamino]-1-(5-phosphoribosyl)imidazole-4-carboxamide | cytosol | 5.3.1.16 | WP_090439101.1 | -
IG3PS: Imidazole-glycerol-3-phosphate synthase | L-Glutamine + 5-[(5-phospho-1-deoxyribulos-1-ylamino)methylideneamino]-1-(5-phosphoribosyl)imidazole-4-carboxamide → 5-Amino-1-(5-Phospho-D-ribosyl)imidazole-4-carboxamide + D-erythro-1-(Imidazol-4-yl)glycerol 3-phosphate + L-Glutamate + H+ | cytosol | 4.1.3.- | WP_090439104.1 or (WP_090439097.1 and WP_090439104.1) | -
IGPDH: Imidazoleglycerol-phosphate dehydratase | D-erythro-1-(Imidazol-4-yl)glycerol 3-phosphate → H2O + 3-(Imidazol-4-yl)-2-oxopropyl phosphate | cytosol | 4.2.1.19 | WP_090439090.1 | -
PRPPS: Phosphoribosylpyrophosphate synthetase | ATP + Alpha-D-Ribose 5-phosphate ⇌ AMP + H+ + 5-Phospho-alpha-D-ribose 1-diphosphate | cytosol | 2.7.6.1 | WP_090442397.1 | -
ATPPRT: ATP phosphoribosyltransferase | ATP + 5-Phospho-alpha-D-ribose 1-diphosphate → Diphosphate + 1-(5-Phosphoribosyl)-ATP | cytosol | 2.4.2.17 | WP_090439081.1 | -
PRATPP: Phosphoribosyl-ATP pyrophosphatase | H2O + 1-(5-Phosphoribosyl)-ATP → H+ + Diphosphate + 1-(5-Phosphoribosyl)-AMP | cytosol | 3.6.1.31 | WP_090439107.1 | -

Genes: WP_090445632.1, WP_090439081.1, WP_090446299.1, WP_090439084.1, WP_090446272.1, WP_090439104.1, WP_090439097.1, WP_090439090.1, WP_090444562.1, WP_090444819.1, WP_090439107.1, WP_090439101.1, WP_090442397.1, WP_090444567.1